# Protein modification > phosphorylation > CMGC protein kinase superfamily > protein kinase (GSK)

Organism: Manihot esculenta
Source: MapMan bin assignment (MapMan store resource 540)

Genes assigned to this bin (10):
LOC110605357 LOC110608364 LOC110613544 LOC110615733 LOC110615749 LOC110615931 LOC110619390 LOC110621182 LOC110623071 LOC110624493

Identifier: 18.4.3.4
Parent bin: Protein modification > phosphorylation > CMGC protein kinase superfamily
